Pathway: Oxidative phosphorylation - Edaphobacter albus
KEGG pathway edg00190
Organism: Edaphobacter albus (Prokaryotes > Bacteria > Acidobacteriota > Edaphobacter)
The steps and any description are KEGG's general ones. This genome's genes are matched to them by orthology.
Class: Metabolism > Energy metabolism

Reactions:
- Ubiquinone + NADH + H+ => Ubiquinol + NAD+. Ubiquinone + NADH + H+ + 4 H+ <=> Ubiquinol + NAD+ + 4 H+ (R11945, EC 7.1.1.2). Catalysed by NADH-quinone oxidoreductase subunit A: ndhC (H7846_11745).

Other genes on the map:
- H7846_13290: NADH-quinone oxidoreductase subunit
- H7846_11750: NADH-quinone oxidoreductase subunit

Modules complete in this genome:
- NADH:quinone oxidoreductase, prokaryotes (M00144)
- Cytochrome c oxidase, prokaryotes (M00155)
